Pyridoxine 5'-phosphate biosynthesis in Hansschlegelia quercus

Class: Cofactor biosynthesis. Proteins placed by automatic annotation (unreviewed entries).

Sub-pathway: pyridoxine 5'-phosphate from D-erythrose 4-phosphate
Step 4 of 5: 4-hydroxythreonine-4-phosphate dehydrogenase (EC 1.1.1.262). Genes: pdxA (EYR15_05155, A0A4Q9GK69)
  4-(phosphooxy)-L-threonine + NAD(+) = 3-amino-2-oxopropyl phosphate + CO2 + NADH [RHEA:32275]
Step 5 of 5: pyridoxine 5'-phosphate synthase (EC 2.6.99.2). Genes: pdxJ (EYR15_05610, A0A4Q9GNG9)
  3-amino-2-oxopropyl phosphate + 1-deoxy-D-xylulose 5-phosphate = pyridoxine 5'-phosphate + phosphate + 2 H2O + H(+) [RHEA:15265]
